Organism: Paramagnetospirillum marisnigri. Proteins placed by automatic annotation (unreviewed entries).

Sub-pathway: L-histidine from 5-phospho-alpha-D-ribose 1-diphosphate
Step 1 of 9: ATP phosphoribosyltransferase (EC 2.4.2.17). Genes: hisG (A6A04_20585, A0A178MD75)
  1-(5-phospho-beta-D-ribosyl)-ATP + diphosphate = 5-phospho-alpha-D-ribose 1-diphosphate + ATP [RHEA:18473]
Step 2 of 9: phosphoribosyl-ATP diphosphatase (EC 3.6.1.31). Genes: hisE (A6A04_02885, A0A178MNS9)
  1-(5-phospho-beta-D-ribosyl)-ATP + H2O = 1-(5-phospho-beta-D-ribosyl)-5'-AMP + diphosphate + H(+) [RHEA:22828]
Step 3 of 9: phosphoribosyl-AMP cyclohydrolase (EC 3.5.4.19); phosphoribosyl-ATP diphosphatase (EC 3.6.1.31). Genes: hisI (A6A04_07965, A0A178M897)
  1-(5-phospho-beta-D-ribosyl)-5'-AMP + H2O = 1-(5-phospho-beta-D-ribosyl)-5-[(5-phospho-beta-D-ribosylamino)methylideneamino]imidazole-4-carboxamide [RHEA:20049]
  1-(5-phospho-beta-D-ribosyl)-ATP + H2O = 1-(5-phospho-beta-D-ribosyl)-5'-AMP + diphosphate + H(+) [RHEA:22828]
Step 4 of 9: 1-(5-phosphoribosyl)-5-[(5-phosphoribosylamino)methylideneamino]imidazole-4-carboxamide isomerase (EC 5.3.1.16). Genes: hisA (A6A04_02875, A0A178MQY5)
  1-(5-phospho-beta-D-ribosyl)-5-[(5-phospho-beta-D-ribosylamino)methylideneamino]imidazole-4-carboxamide = 5-[(5-phospho-1-deoxy-D-ribulos-1-ylimino)methylamino]-1-(5-phospho-beta-D-ribosyl)imidazole-4-carboxamide [RHEA:15469]
Step 5 of 9: imidazole glycerol-phosphate synthase (EC 4.3.2.10). Genes: hisF (A6A04_02880, A0A178MQK3)
  5-[(5-phospho-1-deoxy-D-ribulos-1-ylimino)methylamino]-1-(5-phospho-beta-D-ribosyl)imidazole-4-carboxamide + L-glutamine = D-erythro-1-(imidazol-4-yl)glycerol 3-phosphate + 5-amino-1-(5-phospho-beta-D-ribosyl)imidazole-4-carboxamide + L-glutamate + H(+) [RHEA:24793]
Step 5 of 9: imidazole glycerol-phosphate synthase (EC 4.3.2.10); glutaminase (EC 3.5.1.2). Genes: hisH (A6A04_02870, A0A178MP80)
  5-[(5-phospho-1-deoxy-D-ribulos-1-ylimino)methylamino]-1-(5-phospho-beta-D-ribosyl)imidazole-4-carboxamide + L-glutamine = D-erythro-1-(imidazol-4-yl)glycerol 3-phosphate + 5-amino-1-(5-phospho-beta-D-ribosyl)imidazole-4-carboxamide + L-glutamate + H(+) [RHEA:24793]
  L-glutamine + H2O = L-glutamate + NH4(+) [RHEA:15889]
Step 6 of 9: imidazoleglycerol-phosphate dehydratase (EC 4.2.1.19). Genes: hisB (A6A04_02865, A0A178MNJ0)
  D-erythro-1-(imidazol-4-yl)glycerol 3-phosphate = 3-(imidazol-4-yl)-2-oxopropyl phosphate + H2O [RHEA:11040]
Step 7 of 9: histidinol-phosphate transaminase (EC 2.6.1.9). Genes: hisC (A6A04_11230, A0A178MYY0)
  L-histidinol phosphate + 2-oxoglutarate = 3-(imidazol-4-yl)-2-oxopropyl phosphate + L-glutamate [RHEA:23744]
Step 8 of 9: histidinol-phosphatase (EC 3.1.3.15). Genes: A6A04_01575 (A0A178MPX2)
  L-histidinol phosphate + H2O = L-histidinol + phosphate [RHEA:14465]
Step 9 of 9: histidinol dehydrogenase (EC 1.1.1.23). Genes: hisD (A6A04_20590, A0A178MF20)
  L-histidinol + 2 NAD(+) + H2O = L-histidine + 2 NADH + 3 H(+) [RHEA:20641]

Not placed at a step:
Other members. Genes: hisZ (A6A04_06665, A0A178MC01)

Pathway: L-histidine biosynthesis (amino-acid biosynthesis) in Paramagnetospirillum marisnigri.
